Others in Paraburkholderia fungorum
Subsystem of Paraburkholderia_fungorum_MAG_07_testmultiplegenomes (TheMEMOLab/SalmonMicrobialGenomeAtlas_SMGA), a genome-scale metabolic model of Paraburkholderia fungorum. It holds 3 reactions and 11 genes.

reaction | equation | compartment | EC | gene rule | PMID
Malonate decarboxylase | Malonate + H+ → Acetate + CO2 | cytosol | - | Paraburkholderia_fungorum_MAG_07__testmultiplegenomes.RAST.CDS.8603 or Paraburkholderia_fungorum_MAG_07__testmultiplegenomes.RAST.CDS.8606 or Paraburkholderia_fungorum_MAG_07__testmultiplegenomes.RAST.CDS.8604 or Paraburkholderia_fungorum_MAG_07__testmultiplegenomes.RAST.CDS.8602 | -
NADPH protein-disulfide oxidoreductase | NADP+ + Protein dithiol ⇌ H+ + NADPH + Protein disulfide | cytosol | - | Paraburkholderia_fungorum_MAG_07__testmultiplegenomes.RAST.CDS.9046 or Paraburkholderia_fungorum_MAG_07__testmultiplegenomes.RAST.CDS.6073 or Paraburkholderia_fungorum_MAG_07__testmultiplegenomes.RAST.CDS.2966 or Paraburkholderia_fungorum_MAG_07__testmultiplegenomes.RAST.CDS.2658 or Paraburkholderia_fungorum_MAG_07__testmultiplegenomes.RAST.CDS.7641 | -
Peptide-methionine thioredoxin-disulfide S-oxidoreductase | H2O + Peptide-L-methionine + Oxidized thioredoxin ⇌ Peptide-L-methionine (R)-S-oxide + Reduced thioredoxin | cytosol | - | Paraburkholderia_fungorum_MAG_07__testmultiplegenomes.RAST.CDS.746 or Paraburkholderia_fungorum_MAG_07__testmultiplegenomes.RAST.CDS.371 | -

Genes: Paraburkholderia_fungorum_MAG_07__testmultiplegenomes.RAST.CDS.8603, Paraburkholderia_fungorum_MAG_07__testmultiplegenomes.RAST.CDS.8606, Paraburkholderia_fungorum_MAG_07__testmultiplegenomes.RAST.CDS.8604, Paraburkholderia_fungorum_MAG_07__testmultiplegenomes.RAST.CDS.8602, Paraburkholderia_fungorum_MAG_07__testmultiplegenomes.RAST.CDS.9046, Paraburkholderia_fungorum_MAG_07__testmultiplegenomes.RAST.CDS.6073, Paraburkholderia_fungorum_MAG_07__testmultiplegenomes.RAST.CDS.2966, Paraburkholderia_fungorum_MAG_07__testmultiplegenomes.RAST.CDS.2658, Paraburkholderia_fungorum_MAG_07__testmultiplegenomes.RAST.CDS.7641, Paraburkholderia_fungorum_MAG_07__testmultiplegenomes.RAST.CDS.746, Paraburkholderia_fungorum_MAG_07__testmultiplegenomes.RAST.CDS.371